CTP biosynthesis via salvage pathway in Rattus norvegicus

Class: Pyrimidine metabolism. Proteins placed by automatic annotation (unreviewed entries).

Sub-pathway: CTP from cytidine
Step 1 of 3: uridine/cytidine kinase (EC 2.7.1.48). Genes: Uck2 (A0A096MJY5), Uckl1 (A0A8I6AMB1)
  uridine + ATP = UMP + ADP + H(+) [RHEA:16825]
  cytidine + ATP = CMP + ADP + H(+) [RHEA:24674]
Step 1 of 3: uridine/cytidine kinase (EC 2.7.1.48). Genes: Uck1 (B5DF24), Uckl1 (D3ZYQ8), Uck2 (A0A8I6ANJ5)
  cytidine + ATP = CMP + ADP + H(+) [RHEA:24674]
  uridine + ATP = UMP + ADP + H(+) [RHEA:16825]
